Organism: Solanum tuberosum
Source: MapMan bin assignment (PLAZA 5.0)

Genes assigned to this bin (1):
- LOC102583259 (COP9 signalosome complex subunit 4)

MapMan bin: Protein homeostasis > ubiquitin-proteasome system > ubiquitin-fold protein deconjugation > RUB deconjugation > COP9 signalosome complex > component CSN4
Identifier: 19.2.3.3.1.4
Parent bin: Protein homeostasis > ubiquitin-proteasome system > ubiquitin-fold protein deconjugation > RUB deconjugation > COP9 signalosome complex
